Spermine degradation in Miscanthus lutarioriparius

Class: Amine and polyamine degradation. Proteins placed by automatic annotation (unreviewed entries).

Other members. Genes: NCGR_LOCUS751 (A0A811M9J7), NCGR_LOCUS754 (A0A811MCF1), NCGR_LOCUS6124 (A0A811MNA2), NCGR_LOCUS42563 (A0A811QEB1), NCGR_LOCUS42989 (A0A811QTM4), NCGR_LOCUS45574 (A0A811QW17), NCGR_LOCUS45196 (A0A811QZA8), NCGR_LOCUS45610 (A0A811R042), NCGR_LOCUS49235 (A0A811R793)
